PPBP
Organism: Pan troglodytes

Receptors in cell-cell communication lists:
- CXCR1 (C-X-C chemokine receptor type 1): listed by ConnectomeDB2025; inferred from the human pair; PMID 8137938, 9373270
- CXCR2 (C-X-C chemokine receptor type 2 (Fragment)): listed by ConnectomeDB2025; inferred from the human pair; PMID 8137938, 8195702